MapMan bin: Protein biosynthesis > ribosome biogenesis > small ribosomal subunit (SSU) > SSU processome > pre-40S ribosomal subunit nuclear assembly > assembly factor (UTP11)
Species: Pisum sativum
Database: MapMan bin assignment (PLAZA 5.0)
Identifier: 17.1.3.2.1.12
Parent bin: Protein biosynthesis > ribosome biogenesis > small ribosomal subunit (SSU) > SSU processome > pre-40S ribosomal subunit nuclear assembly

Genes assigned to this bin (2):
- Psat3g051800
- Psat7g095600
